TF network involved in salinity response

Organism: Chondrus crispus
Source: Plant Reactome R-CCR-9766881

Inferred computationally, by protein orthology, from the curated rice pathway; names of forms and residue numbers follow that pathway's proteins.

Part of: Response to salinity

Steps (the source gives no order):

(1) Expression of OsSAPK1
Outputs: Homologues of SAPK1
Compartment: nucleoplasm
Where:
  Homologues of SAPK1 = any of SAPK1 (CHC_T00009344001), SAPK1 (CHC_T00008284001)

(2) Expression of MPK5
Outputs: MPK5 (CHC_T00009267001)
Compartment: nucleoplasm

(3) Expression of MPK15
Outputs: Homologues of MPK15
Compartment: nucleoplasm
Where:
  Homologues of MPK15 = any of MPK15 (CHC_T00008904001), MPK15 (CHC_T00008310001)

Genes (5): CHC_T00008284001, CHC_T00008310001, CHC_T00008904001, CHC_T00009267001, CHC_T00009344001